Organism: Citrus clementina
Source: MapMan bin assignment (PLAZA 5.0)

Genes assigned to this bin (1):
- LOC18033912 (coatomer subunit gamma)

MapMan bin: Vesicle trafficking > Golgi-ER retrograde trafficking > Coat protein I (COPI) coatomer machinery > coat protein complex > cargo adaptor F-subcomplex > subunit gamma
Identifier: 22.2.1.1.4.2
Parent bin: Vesicle trafficking > Golgi-ER retrograde trafficking > Coat protein I (COPI) coatomer machinery > coat protein complex > cargo adaptor F-subcomplex
